A KEGG organism pathway
Organism: Chryseobacterium glaciei (Prokaryotes > Bacteria > Bacteroidota > Chryseobacterium)
The steps and any description are KEGG's general ones. This genome's genes are matched to them by orthology.

Reaction sequence 1:
Step 1: Chorismate => Anthranilate. Chorismate + Ammonia <=> Anthranilate + Pyruvate + H2O (R00985, EC 4.1.3.27). Catalysed by anthranilate synthase component I: A0O34_01730; anthranilate synthase component II: A0O34_01740. Alternatively: Chorismate + L-Glutamine <=> Anthranilate + Pyruvate + L-Glutamate (R00986, EC 4.1.3.27). Catalysed by anthranilate synthase component I: A0O34_01730; anthranilate synthase component II: A0O34_01740.
Step 2: Anthranilate <=> N-(5-Phospho-D-ribosyl)anthranilate. N-(5-Phospho-D-ribosyl)anthranilate + Diphosphate <=> Anthranilate + 5-Phospho-alpha-D-ribose 1-diphosphate (R01073, EC 2.4.2.18). Catalysed by anthranilate phosphoribosyltransferase: A0O34_01745.
Step 3: N-(5-Phospho-D-ribosyl)anthranilate <=> 1-(2-Carboxyphenylamino)-1-deoxy-D-ribulose 5-phosphate (R03509, EC 5.3.1.24). Catalysed by phosphoribosylanthranilate isomerase: A0O34_01755.
Step 4: 1-(2-Carboxyphenylamino)-1-deoxy-D-ribulose 5-phosphate <=> Indoleglycerol phosphate. 1-(2-Carboxyphenylamino)-1-deoxy-D-ribulose 5-phosphate <=> Indoleglycerol phosphate + CO2 + H2O (R03508, EC 4.1.1.48). Catalysed by indole-3-glycerol phosphate synthase: A0O34_01750.
Step 5: Indoleglycerol phosphate <=> L-Tryptophan. L-Serine + Indoleglycerol phosphate <=> L-Tryptophan + D-Glyceraldehyde 3-phosphate + H2O (R02722, EC 4.2.1.20). Catalysed by tryptophan synthase alpha chain: A0O34_01775; tryptophan synthase beta chain: A0O34_01770.

Reaction sequence 2 (genes listed for only part of it):
Step 1: Phosphoenolpyruvate + D-Erythrose 4-phosphate => 2-Dehydro-3-deoxy-D-arabino-heptonate 7-phosphate. Reaction R01826. No gene is listed for this step.
Step 2: 2-Dehydro-3-deoxy-D-arabino-heptonate 7-phosphate => 3-Dehydroquinate. 2-Dehydro-3-deoxy-D-arabino-heptonate 7-phosphate <=> 3-Dehydroquinate + Orthophosphate (R03083, EC 4.2.3.4). Catalysed by 3-dehydroquinate synthase: A0O34_20080.
Step 3: 3-Dehydroquinate <=> 3-Dehydroshikimate. 3-Dehydroquinate <=> 3-Dehydroshikimate + H2O (R03084, EC 4.2.1.10). Catalysed by 3-dehydroquinate dehydratase II: A0O34_07590.
Step 4: 3-Dehydroshikimate <=> Shikimate. Reaction R02413. No gene is listed for this step.
Step 5: Shikimate => Shikimate 3-phosphate. ATP + Shikimate <=> ADP + Shikimate 3-phosphate (R02412, EC 2.7.1.71). Catalysed by shikimate kinase: A0O34_04330.
Step 6: Shikimate 3-phosphate <=> 5-O-(1-Carboxyvinyl)-3-phosphoshikimate. Phosphoenolpyruvate + Shikimate 3-phosphate <=> Orthophosphate + 5-O-(1-Carboxyvinyl)-3-phosphoshikimate (R03460, EC 2.5.1.19). Catalysed by 3-phosphoshikimate 1-carboxyvinyltransferase: A0O34_11170.
Step 7: 5-O-(1-Carboxyvinyl)-3-phosphoshikimate => Chorismate. 5-O-(1-Carboxyvinyl)-3-phosphoshikimate <=> Chorismate + Orthophosphate (R01714, EC 4.2.3.5). Catalysed by chorismate synthase: A0O34_12840.

Reaction sequence 3:
Step 1: Chorismate <=> Prephenate (R01715, EC 5.4.99.5). Catalysed by chorismate mutase: A0O34_20690.
Step 2: Prephenate => Phenylpyruvate. Prephenate <=> Phenylpyruvate + H2O + CO2 (R01373, EC 4.2.1.51). Catalysed by prephenate dehydratase: A0O34_01455.
Step 3: Phenylpyruvate <=> L-Phenylalanine. L-Phenylalanine + 2-Oxoglutarate <=> Phenylpyruvate + L-Glutamate (R00694, EC 2.6.1.1, 2.6.1.9). Catalysed by aspartate aminotransferase: A0O34_20500, A0O34_18895, A0O34_13175; histidinol-phosphate aminotransferase: A0O34_19545.

Reaction sequence 4:
Step 1: Chorismate <=> Prephenate. Reaction R01715 (A0O34_20690), as in step 1 of reaction sequence 3.
Step 2: Prephenate <=> 3-(4-Hydroxyphenyl)pyruvate. Prephenate + NAD+ <=> 3-(4-Hydroxyphenyl)pyruvate + CO2 + NADH + H+ (R01728, EC 1.3.1.12). Catalysed by prephenate dehydrogenase: A0O34_02620.
Step 3: 3-(4-Hydroxyphenyl)pyruvate <=> L-Tyrosine. L-Tyrosine + 2-Oxoglutarate <=> 3-(4-Hydroxyphenyl)pyruvate + L-Glutamate (R00734, EC 2.6.1.1, 2.6.1.9). Catalysed by aspartate aminotransferase: A0O34_20500, A0O34_18895, A0O34_13175; histidinol-phosphate aminotransferase: A0O34_19545.

Further reactions:
- L-Arogenate => L-Phenylalanine. L-Arogenate <=> L-Phenylalanine + H2O + CO2 (R00691, EC 4.2.1.51). Catalysed by prephenate dehydratase: A0O34_01455.
- Indoleglycerol phosphate <=> Indole. Indoleglycerol phosphate <=> Indole + D-Glyceraldehyde 3-phosphate (R02340, EC 4.2.1.20). Catalysed by tryptophan synthase alpha chain: A0O34_01775; tryptophan synthase beta chain: A0O34_01770.
- Indole => L-Tryptophan. L-Serine + Indole <=> L-Tryptophan + H2O (R00674, EC 4.2.1.20). Catalysed by tryptophan synthase alpha chain: A0O34_01775; tryptophan synthase beta chain: A0O34_01770.

The pathway described above: Phenylalanine, tyrosine and tryptophan biosynthesis - Chryseobacterium glaciei
KEGG pathway chh00400
Class: Metabolism > Amino acid metabolism

Modules complete in this genome:
- Tryptophan biosynthesis, chorismate => tryptophan (M00023)
